Riboflavin biosynthesis in Staphylococcus saprophyticus subsp. saprophyticus ATCC 15305 = NCTC 7292

Class: Cofactor biosynthesis. Proteins placed by automatic annotation (unreviewed entries).

Sub-pathway: 5-amino-6-(D-ribitylamino)uracil from GTP
Step 2 of 4: diaminohydroxyphosphoribosylaminopyrimidine deaminase (EC 3.5.4.26); 5-amino-6-(5-phosphoribosylamino)uracil reductase (EC 1.1.1.193). Genes: SSP0995 (Q49YJ9)
  2,5-diamino-6-hydroxy-4-(5-phosphoribosylamino)-pyrimidine + H2O + H(+) = 5-amino-6-(5-phospho-D-ribosylamino)uracil + NH4(+) [RHEA:21868]
  5-amino-6-(5-phospho-D-ribitylamino)uracil + NADP(+) = 5-amino-6-(5-phospho-D-ribosylamino)uracil + NADPH + H(+) [RHEA:17845]
